Protein modification > glycosylation > N-linked glycosylation > dolichol-phosphate-linked oligosaccharide precursor assembly > alpha-1,3-glucosyltransferase (ALG6)
Gossypium hirsutum, MapMan bin assignment (PLAZA 5.0)

Identifier: 18.1.1.4.9
Parent bin: Protein modification > glycosylation > N-linked glycosylation > dolichol-phosphate-linked oligosaccharide precursor assembly

Genes assigned to this bin (2):
- Gohir.A09G212300
- Gohir.D09G205800
